D-glycero-D-manno-heptose 7-phosphate biosynthesis in Salinisphaera shabanensis E1L3A

Class: Carbohydrate biosynthesis. Proteins placed by automatic annotation (unreviewed entries).

Sub-pathway: D-glycero-alpha-D-manno-heptose 7-phosphate and D-glycero-beta-D-manno-heptose 7-phosphate from sedoheptulose 7-phosphate
Step 1 of 1: D-sedoheptulose-7-phosphate isomerase (EC 5.3.1.28). Genes: gmhA (SSPSH_000324, U2ESC8)
  2 D-sedoheptulose 7-phosphate = D-glycero-alpha-D-manno-heptose 7-phosphate + D-glycero-beta-D-manno-heptose 7-phosphate [RHEA:27489]
